Organism: Candidatus Nitrosotenuis cloacae. Proteins placed by automatic annotation (unreviewed entries).

Sub-pathway: UDP from UMP (UMPK route)
Step 1 of 1: UMP kinase (EC 2.7.4.22). Genes: pyrH (SU86_005710, A0A3G1B4H4)
  UMP + ATP = UDP + ADP [RHEA:24400]

Sub-pathway: CTP from UDP
Step 2 of 2: CTP synthase (glutamine hydrolyzing) (EC 6.3.4.2). Genes: pyrG (SU86_001550, A0A3G1B5R8)
  UTP + L-glutamine + ATP + H2O = CTP + L-glutamate + ADP + phosphate + 2 H(+) [RHEA:26426]
  UTP + NH4(+) + ATP = CTP + ADP + phosphate + 2 H(+) [RHEA:16597]
  L-glutamine + H2O = L-glutamate + NH4(+) [RHEA:15889]

Pathway: CTP biosynthesis via de novo pathway (pyrimidine metabolism) in Candidatus Nitrosotenuis cloacae.
